# Glycerolipid metabolism - Corynebacterium suranareeae
KEGG pathway csur00561
Organism: Corynebacterium suranareeae (Prokaryotes > Bacteria > Actinomycetota > Corynebacterium)
Genes are placed on KEGG's reference pathway by orthology. The organism may not use every step.
Class: Metabolism > Lipid metabolism

Acylglycerol degradation (module M00098, partly present)
Step 1: Triacylglycerol => 1,2-Diacyl-sn-glycerol. Triacylglycerol + H2O <=> 1,2-Diacyl-sn-glycerol + Fatty acid (R02250, EC 3.1.1.3). Catalysed by triacylglycerol lipase: N24_1574, N24_0102, N24_0103.
Step 2: 1,2-Diacyl-sn-glycerol => 1-Acylglycerol. 1,2-Diacyl-sn-glycerol + H2O <=> 1-Acylglycerol + Fatty acid (R02687, EC 3.1.1.3). Catalysed by triacylglycerol lipase: N24_1574, N24_0102, N24_0103.
Step 3: 1-Acylglycerol => Glycerol. Reaction R01351. No gene is listed for this step.

Further reactions
  1-Acyl-sn-glycerol 3-phosphate => Phosphatidate. Phosphatidate + CoA <=> 1-Acyl-sn-glycerol 3-phosphate + Acyl-CoA (R02241, EC 2.3.1.51). Catalysed by 1-acyl-sn-glycerol-3-phosphate acyltransferase: plsC (N24_2256).
  1,2-Diacyl-sn-glycerol => Triacylglycerol. Triacylglycerol + CoA <=> 1,2-Diacyl-sn-glycerol + Acyl-CoA (R02251, EC 2.3.1.20). Catalysed by diacylglycerol O-acyltransferase / trehalose O-mycolyltransferase / mycolyltransferase Ag85: N24_2978.
  sn-Glycerol 3-phosphate => Glycerol. sn-Glycerol 3-phosphate + H2O <=> Glycerol + Orthophosphate (R00841, EC 3.1.3.21). Catalysed by glycerol-1-phosphatase: N24_1503.
  Glycerol => sn-Glycerol 3-phosphate. ATP + Glycerol <=> ADP + sn-Glycerol 3-phosphate (R00847, EC 2.7.1.30). Catalysed by glycerol kinase: glpK (N24_2989).
  D-Glyceraldehyde <=> D-Glycerate. D-Glyceraldehyde + NAD+ + H2O <=> D-Glycerate + NADH + H+ (R01752, EC 1.2.1.3). Catalysed by aldehyde dehydrogenase (NAD+): N24_2536, N24_0152, N24_0155, N24_0186, N24_0192, N24_0685.
  D-Glycerate => 2-Phospho-D-glycerate. D-Glycerate + ATP <=> 2-Phospho-D-glycerate + ADP (R08572, EC 2.7.1.165). Catalysed by glycerate 2-kinase: N24_1960, N24_2156.
  Glycerol <=> D-Glyceraldehyde. Glycerol + NADP+ <=> D-Glyceraldehyde + NADPH + H+ (R01041, EC 1.1.1.2). Catalysed by alcohol dehydrogenase (NADP+): N24_0459.
